Organism: Alteromonas pelagimontana. Proteins placed by automatic annotation (unreviewed entries).

Sub-pathway: glycine from L-threonine
Step 1 of 2: L-threonine 3-dehydrogenase (EC 1.1.1.103). Genes: tdh (CA267_009735, A0A6M4MDD9)
  L-threonine + NAD(+) = (2S)-2-amino-3-oxobutanoate + NADH + H(+) [RHEA:13161]
Step 2 of 2: glycine C-acetyltransferase (EC 2.3.1.29). Genes: kbl (CA267_009730, A0A6M4MFR8)
  glycine + acetyl-CoA = (2S)-2-amino-3-oxobutanoate + CoA [RHEA:20736]

Pathway: L-threonine degradation via oxydo-reductase pathway (amino-acid degradation) in Alteromonas pelagimontana.
